AGORA2 Streptococcus parasanguinis ERR2221190: Ubiquinone and other terpenoid-quinone biosynthesis
Organism: Streptococcus parasanguinis ERR2221190
18 reactions.

1. Chorismate pyruvate lyase, EC 4.1.3.40
   chorismate => 4-hydroxybenzoate + Pyruvate  (cytosol)

2. Hydroxybenzoate octaprenyltransferase, EC 2.5.1.39
   4-hydroxybenzoate + all-trans-Octaprenyl diphosphate => 3-Octaprenyl-4-hydroxybenzoate + Diphosphate  (cytosol)

3. Octaprenyl-hydroxybenzoate decarboxylase, EC 4.1.1.-
   3-Octaprenyl-4-hydroxybenzoate + H+ => 2-Octaprenylphenol + CO2  (cytosol)

4. 2-Octaprenylphenol hydroxylase (anaerobic)
   2-Octaprenylphenol + 2 ATP + 3 H2O + NAD+ => 2-Octaprenyl-6-hydroxyphenol + 2 ADP + 3 H+ + NADH + 2 phosphate  (cytosol)

5. 2-octaprenyl-6-hydroxyphenol methylase, EC 2.1.1.222, 2.1.1.64
   2-Octaprenyl-6-hydroxyphenol + S-Adenosyl-L-methionine => 2-Octaprenyl-6-methoxyphenol + S-Adenosyl-L-homocysteine + H+  (cytosol)

6. 2-octaprenyl-6-methoxyphenol hydroxylase (anaerobic), EC 1.14.13.-
   2-Octaprenyl-6-methoxyphenol + 2 ATP + 3 H2O + NAD+ => 2-Octaprenyl-6-methoxy-1,4-benzoquinol + 2 ADP + 3 H+ + NADH + 2 phosphate  (cytosol)

7. 2-Octaprenyl-6-methoxy-benzoquinol methylase, EC 2.1.1.201
   2-Octaprenyl-6-methoxy-1,4-benzoquinol + S-Adenosyl-L-methionine => 2-Octaprenyl-3-methyl-6-methoxy- 1,4-benzoquinol + S-Adenosyl-L-homocysteine + H+  (cytosol)

8. 2-Octaprenyl-3-methyl-6-methoxy-1,4-benzoquinol hydroxylase (anaerobic), EC 1.14.13.-
   2-Octaprenyl-3-methyl-6-methoxy- 1,4-benzoquinol + 2 ATP + 3 H2O + NAD+ => 2-Octaprenyl-3-methyl-5-hydroxy-6-methoxy-1,4-benzoquinol + 2 ADP + 3 H+ + NADH + 2 phosphate  (cytosol)

9. 3-Dimethylubiquinonol 3-methyltransferase, EC 2.1.1.64
   2-Octaprenyl-3-methyl-5-hydroxy-6-methoxy-1,4-benzoquinol + S-Adenosyl-L-methionine => S-Adenosyl-L-homocysteine + H+ + Ubiquinol-8  (cytosol)

10. S-adenosylmethione:2-demthylmenaquinone methyltransferase (menaquinone 7), reversed, EC 2.1.1.163
   S-Adenosyl-L-homocysteine + H+ + Menaquinone 7 => 2-Demethylmenaquinone 7 + S-Adenosyl-L-methionine  (cytosol)

11. 1,4-dihydroxy-2-naphthoate polyprenyltransferase, EC 2.5.1.74
   2-Demethylmenaquinone 7 + CO2 + NADH + Diphosphate => 1,4-Dihydroxy-2-naphthoate + all-trans-Heptaprenyl diphosphate + NAD+  (cytosol)

12. 1,4-dihydroxy-2-naphthoate octaprenyltransferase, EC 2.5.1.74
   1,4-Dihydroxy-2-naphthoate + H+ + all-trans-Octaprenyl diphosphate => 2-Demethylmenaquinol 8 + CO2 + Diphosphate  (cytosol)

13. S-adenosylmethione:2-demthylmenaquinole methyltransferase (menaquinone 8), EC 2.1.1.163
   2-Demethylmenaquinol 8 + S-Adenosyl-L-methionine => S-Adenosyl-L-homocysteine + H+ + Menaquinol 8  (cytosol)

14. 2 succinyl 6 hydroxy 2 4 cyclohexadiene 1 carboxylate synthase, EC 4.2.99.20, 2.2.1.9
   2-Oxoglutarate + H+ + Isochorismate <=> 2-Succinyl-6-hydroxy-2,4-cyclohexadiene-1-carboxylate + CO2 + Pyruvate  (cytosol)

15. O-succinylbenzoate-CoA synthase, EC 4.2.1.-
   2-Succinyl-6-hydroxy-2,4-cyclohexadiene-1-carboxylate => H2O + o-Succinylbenzoate  (cytosol)

16. o-succinylbenzoate-CoA ligase, EC 6.2.1.26
   ATP + CoA + o-Succinylbenzoate => AMP + Diphosphate + O-Succinylbenzoyl-CoA  (cytosol)

17. naphthoate synthase, EC 4.1.3.36
   O-Succinylbenzoyl-CoA => CoA + 1,4-Dihydroxy-2-naphthoate  (cytosol)

18. isochorismate synthase, EC 5.4.99.6
   chorismate <=> Isochorismate  (cytosol)